HTR4
Organism: Homo sapiens
Modification: phosphorylation
Evidence: text mining, prediction, high-throughput screens or automatic expansion of pathway diagrams; not curated as such by hand; the effect may be indirect
Protein name: 5-hydroxytryptamine receptor 4

Proteins and sites reported downstream:
PPP1R1B: Thr34 [REACH; PMID 21927600]